Cyclopropane and cyclopropene fatty acids biosynthesis in Capsella grandiflora

Organism: Capsella grandiflora. PlantSEED functional roles with their genes and reactions; genes were assigned by protein similarity to curated Arabidopsis enzymes.

Cyclopropane-fatty-acyl-phospholipid synthase (EC 2.1.1.79), plant type
  genes: Cagra.1953s0004.1, Cagra.1953s0002.1
  S-Adenosyl-L-methionine + Phospholipid-Olefinic-Fatty-Acids <=> S-Adenosyl-homocysteine + H+ + Phospholipid-Cyclopropane-Fatty-Acids
  S-Adenosyl-L-methionine + Oleate <=> S-Adenosyl-homocysteine + H+ + dihydrosterculate

Class: Fatty acids

MetaCyc pathways covered: sterculate biosynthesis; cyclopropane fatty acid (CFA) biosynthesis